L-homocysteine biosynthesis in Trinickia terrae

Class: Amino-acid biosynthesis. Proteins placed by automatic annotation (unreviewed entries).

Sub-pathway: L-homocysteine from S-adenosyl-L-homocysteine
Step 1 of 1: adenosylhomocysteinase (EC 3.13.2.1). Genes: ahcY (FAZ69_31900, A0A4U1HG67)
  S-adenosyl-L-homocysteine + H2O = L-homocysteine + adenosine [RHEA:21708]
